UMP biosynthesis via salvage pathway in Dicrurus megarhynchus

Class: Pyrimidine metabolism. Proteins placed by automatic annotation (unreviewed entries).

Sub-pathway: UMP from uridine
Step 1 of 1: uridine/cytidine kinase (EC 2.7.1.48). Genes: Uckl1_0 (DICMEG_R02456, A0A7K9ZCJ4)
  uridine + ATP = UMP + ADP + H(+) [RHEA:16825]
  cytidine + ATP = CMP + ADP + H(+) [RHEA:24674]
Step 1 of 1: uridine/cytidine kinase (EC 2.7.1.48). Genes: Uck1 (DICMEG_R08352, A0A7K9ZIK9), Uckl1_1 (DICMEG_R11009, A0A7K9ZNF3), Uck2 (DICMEG_R03277, A0A7L0A279)
  cytidine + ATP = CMP + ADP + H(+) [RHEA:24674]
  uridine + ATP = UMP + ADP + H(+) [RHEA:16825]

Sub-pathway: uracil from uridine (phosphorylase route)
Step 1 of 1: uridine phosphorylase (EC 2.4.2.3); pyrimidine-nucleoside phosphorylase (EC 2.4.2.2). Genes: Upp2 (DICMEG_R02423, A0A7K9ZSX4), Upp1 (DICMEG_R00079, A0A7K9ZYY9)
  uridine + phosphate = alpha-D-ribose 1-phosphate + uracil [RHEA:24388]
